Cell cycle organisation > mitosis and meiosis > sister chromatid separation > cohesin regulator complex > meiotic-specific Kleisin-type component SYN1
Quercus lobata, MapMan bin assignment (PLAZA 5.0)

Identifier: 13.3.4.1.4
Parent bin: Cell cycle organisation > mitosis and meiosis > sister chromatid separation > cohesin regulator complex

Genes assigned to this bin (1):
- QL08p063631
